# Protein modification > phosphorylation > protein kinase (CDC7)

Organism: Trifolium pratense
Source: MapMan bin assignment (PLAZA 5.0)

Genes assigned to this bin (2):
- TPR.G32121
- TPR.G32138

Identifier: 18.4.10
Parent bin: Protein modification > phosphorylation
